Organism: Medicago truncatula
Source: MapMan bin assignment (PLAZA 5.0)

Dynamin (2):
Medtr4g030140, Medtr4g134680

MapMan bin: Vesicle trafficking > post-Golgi trafficking > clathrin coated vesicle (CCV) machinery > CCV plasma membrane detachment
Identifier: 22.3.1.9
Parent bin: Vesicle trafficking > post-Golgi trafficking > clathrin coated vesicle (CCV) machinery
Child terms with annotated genes: Vesicle trafficking > post-Golgi trafficking > clathrin coated vesicle (CCV) machinery > CCV plasma membrane detachment > dynamin (DRP2) (2)
